Guanine degradation in Trichoderma parareesei

Class: Purine metabolism. Proteins placed by automatic annotation (unreviewed entries).

Sub-pathway: xanthine from guanine
Step 1 of 1: guanine deaminase (EC 3.5.4.3). Genes: A9Z42_0013340 (A0A2H2ZC00)
  guanine + H2O + H(+) = xanthine + NH4(+) [RHEA:14665]
